L-proline biosynthesis in Trametes coccinea BRFM310

Class: Amino-acid biosynthesis. Proteins placed by automatic annotation (unreviewed entries).

Sub-pathway: L-glutamate 5-semialdehyde from L-glutamate
Step 2 of 2: glutamate-5-semialdehyde dehydrogenase (EC 1.2.1.41). Genes: PYCCODRAFT_1475776 (A0A1Y2IU73)
  L-glutamate 5-semialdehyde + phosphate + NADP(+) = L-glutamyl 5-phosphate + NADPH + H(+) [RHEA:19541]

Sub-pathway: L-glutamate 5-semialdehyde from L-ornithine
Step 1 of 1: ornithine aminotransferase (EC 2.6.1.13). Genes: PYCCODRAFT_1437819 (A0A1Y2IG54)
  a 2-oxocarboxylate + L-ornithine = L-glutamate 5-semialdehyde + an L-alpha-amino acid [RHEA:13877]

Sub-pathway: L-proline from L-glutamate 5-semialdehyde
Step 1 of 1: pyrroline-5-carboxylate reductase (EC 1.5.1.2). Genes: PYCCODRAFT_1438697 (A0A1Y2ID81)
  L-proline + NADP(+) = (S)-1-pyrroline-5-carboxylate + NADPH + 2 H(+) [RHEA:14109]
